L-kynurenine degradation in Janthinobacterium violaceinigrum

Class: Amino-acid degradation. Proteins placed by automatic annotation (unreviewed entries).

Sub-pathway: L-alanine and anthranilate from L-kynurenine
Step 1 of 1: kynureninase (EC 3.7.1.3). Genes: kynU (GCN75_11255, A0A6I1IL14)
  3-hydroxy-L-kynurenine + H2O = 3-hydroxyanthranilate + L-alanine + H(+) [RHEA:25143]
  L-kynurenine + H2O = anthranilate + L-alanine + H(+) [RHEA:16813]
